One subsystem of 8030 (GEMsforTrophicLevels), a genome-scale metabolic model of Salmo salar: 8 reactions and 16 genes.

1. HMR_3356, EC 1.3.3.6
   (13Z)-eicosenoyl-CoA + O2 -> H2O2 + trans,cis-2,13-eicosadienoyl-CoA  (peroxisome)
   Genes: ENSSSAG00000039321 or LOC100380782 or acox3

2. HMR_3357, EC 4.2.1.17
   H2O + trans,cis-2,13-eicosadienoyl-CoA -> 3(S)-hydroxy-13-cis-eicosenoyl-CoA  (peroxisome)
   Genes: (LOC106611334 or LOC106603767) and (ENSSSAG00000052819 or ehhadh) and (eci2 or LOC106590083) and LOC106606271

3. HMR_3358, EC 1.1.1.35, 1.1.1.211
   3(S)-hydroxy-13-cis-eicosenoyl-CoA + NAD+ -> 3-oxo-13-cis-eicosenoyl-CoA + H+ + NADH  (peroxisome)
   Genes: (ENSSSAG00000044969 or ENSSSAG00000045640) and (ENSSSAG00000052819 or ehhadh) and (hsd17b4 or ENSSSAG00000078154)

4. HMR_3359, EC 2.3.1.16
   3-oxo-13-cis-eicosenoyl-CoA + CoA -> acetyl-CoA + cis-vaccenoyl-CoA  (peroxisome)
   Genes: (ENSSSAG00000044969 or ENSSSAG00000045640) and (myo5b or LOC106568167)

5. HMR_3360, EC 1.3.3.6
   cis-vaccenoyl-CoA + O2 -> H2O2 + trans,cis-octadeca-2,11-dienoyl-CoA  (peroxisome)
   Genes: ENSSSAG00000039321 or LOC100380782 or acox3

6. HMR_3361, EC 4.2.1.17
   H2O + trans,cis-octadeca-2,11-dienoyl-CoA -> (S)-3-hydroxy-11-cis-octadecenoyl-CoA  (peroxisome)
   Genes: (LOC106611334 or LOC106603767) and (ENSSSAG00000052819 or ehhadh) and (eci2 or LOC106590083) and LOC106606271

7. HMR_3362, EC 1.1.1.35, 1.1.1.211
   (S)-3-hydroxy-11-cis-octadecenoyl-CoA + NAD+ -> 3-oxo-11-cis-octadecenoyl-CoA + H+ + NADH  (peroxisome)
   Genes: (ENSSSAG00000044969 or ENSSSAG00000045640) and (ENSSSAG00000052819 or ehhadh) and (hsd17b4 or ENSSSAG00000078154)

8. HMR_3363, EC 2.3.1.16
   3-oxo-11-cis-octadecenoyl-CoA + CoA -> acetyl-CoA + palmitoleoyl-CoA  (peroxisome)
   Genes: (ENSSSAG00000044969 or ENSSSAG00000045640) and (myo5b or LOC106568167)

Subsystem: Beta oxidation of unsaturated fatty acids (n-7) (peroxisomal)